Organism: Citrus clementina

Inferred computationally, by protein orthology, from the curated rice pathway; names of forms and residue numbers follow that pathway's proteins.

Steps (the source gives no order; links and order are inferred where one step's product is used by another):

Step 1: Recruitment of DNA2 endonuclease
Processive complex:Okazaki fragment:Flap:RPA heterotrimer + CICLE_v100185212mg => Processive complex:Okazaki fragment:Flap:RPA heterotrimer:DNA2
Compartment: nucleoplasm
Where:
  Processive complex:Okazaki fragment:Flap:RPA heterotrimer = complex of Processive complex:Okazaki fragment:Flap, RPA-C
  Processive complex:Okazaki fragment:Flap = complex of Processive complex:Okazaki fragment, Flap
  Processive complex:Okazaki fragment = complex of Processive complex, Okazaki fragment
  Processive complex = complex of DNA polymerase delta tetramer, RNA primer:DNA primer:origin duplex:PCNA homotrimer
  DNA polymerase delta tetramer = complex of LOC18041330, Homologues of POLD2, LOC18046266, Ghost homologue of POLD4
  Homologues of POLD2 = any of LOC18039883, CICLE_v10012767mg
  RNA primer:DNA primer:origin duplex:PCNA homotrimer = complex of RNA primer:origin duplex:DNA primer, PCNA homotrimer
  RNA primer:origin duplex:DNA primer = complex of DNA primer, RNA primer:origin duplex:DNA polymerase alpha:primase complex
  RNA primer:origin duplex:DNA polymerase alpha:primase complex = complex of RNA primer, origin of replication, DNA polymerase alpha:primase
  DNA polymerase alpha:primase = complex of LOC18036843, LOC18045671, LOC18045567, Ghost homologue of POLA4
  PCNA homotrimer = complex of 3 LOC18034274
  RPA-C = complex of LOC18038295, Ghost homologue of RPA1C, LOC18053943
  Processive complex:Okazaki fragment:Flap:RPA heterotrimer:DNA2 = complex of Processive complex:Okazaki fragment:Flap:RPA heterotrimer, CICLE_v100185212mg
Leads to: step 2

Step 2: Removal of RNA primer and dissociation of RPA and DNA2
Processive complex:Okazaki fragment:Flap:RPA heterotrimer:DNA2 => Processive complex:Okazaki fragment:Remaining flap + RPA-C + CICLE_v100185212mg + AMP + CMP + GMP + UMP
Compartment: nucleoplasm
Where:
  Processive complex:Okazaki fragment:Remaining flap = complex of Okazaki fragment, Remaining Flap, origin of replication, PCNA homotrimer, DNA polymerase delta tetramer
  CMP = cytidine 5'-monophosphate(2-)
  GMP = guanosine 5'-monophosphate(2-)
  UMP = uridine 5'-monophosphate(2-)
Leads to: step 1, step 3

Step 3: Removal of remaining Flap
Processive complex:Okazaki fragment:Remaining flap => Processive complex:nicked DNA from adjacent Okazaki fragments
Compartment: nucleoplasm
Enzyme or catalyst: LOC18034496, 5'-flap endonuclease activity
Where:
  Processive complex:nicked DNA from adjacent Okazaki fragments = complex of origin of replication, PCNA homotrimer, DNA polymerase delta tetramer, Okazaki fragment minus Flap

Step 4: Joining of adjacent Okazaki fragments
Okazaki fragment => ligated okazaki fragment
Compartment: nucleoplasm
Enzyme or catalyst: LOC18034907, DNA ligase activity (EC 6.5.1)

Genes (13): CICLE_v10012767mg, CICLE_v100185212mg, LOC18034274, LOC18034496, LOC18034907, LOC18036843, LOC18038295, LOC18039883, LOC18041330, LOC18045567, LOC18045671, LOC18046266, LOC18053943

Pathway: Maturation
Plant Reactome R-CCL-9675782

Parent pathway: Synthesis of DNA